FMN biosynthesis in Zafaria cholistanensis

Class: Cofactor biosynthesis. Proteins placed by automatic annotation (unreviewed entries).

Sub-pathway: FMN from riboflavin (ATP route)
Step 1 of 1: riboflavin kinase (EC 2.7.1.26); FAD synthase (EC 2.7.7.2). Genes: NCCP1664_10290 (A0A5A7NQX6)
  riboflavin + ATP = FMN + ADP + H(+) [RHEA:14357]
  FMN + ATP + H(+) = FAD + diphosphate [RHEA:17237]
